One subsystem of EMBL GEMs Bacillus horneckiae FJAT 2351, a genome-scale metabolic model of Bacillus horneckiae FJAT 2351: 7 reactions and 1 gene.
The model file names no subsystems; reactions are grouped by the subsystem or pathway that their identifiers have in BiGG, VMH, KEGG or MetaCyc, so a group may be only a fragment of its pathway.

1. Benzaldehyde dehydrogenase, EC 1.2.1.29
   H2O + NAD+ + Benzaldehyde => 2 H+ + NADH + Benzoate  (cytosol)
   Genes: WP_066394664.1

2. Benzylsuccinyl-CoA dehydrogenase
   FADH2 + E-Phenylitaconyl-CoA => FAD + Benzylsuccinyl-CoA  (cytosol)

3. Benzylsuccinate CoA-transferase, EC 2.8.3.15
   Succinyl-CoA + Benzylsuccinate <=> Succinate + Benzylsuccinyl-CoA  (cytosol)

4. Benzylsuccinate synthase, EC 4.1.99.11
   Fumarate + Toluene <=> Benzylsuccinate  (cytosol)

5. Phenylitaconyl-CoA hydratase, EC 4.2.1.-
   H2O + E-Phenylitaconyl-CoA <=> (Hydroxymethylphenyl)succinyl-CoA  (cytosol)

6. 2-[hydroxy(phenyl)methyl]-succinyl-CoA dehydrogenase
   NAD+ + (Hydroxymethylphenyl)succinyl-CoA <=> H+ + NADH + O-Succinylbenzoyl-CoA  (cytosol)

7. VNDH 2, EC 1.2.1.64
   H2O + NAD+ + 4-Hydroxybenzaldehyde => 4-Hydroxybenzoate + 2 H+ + NADH  (cytosol)
   Genes: WP_066394664.1

Subsystem: Aromatic Compound degradation